Organism: Uria aalge. Proteins placed by automatic annotation (unreviewed entries).

Member: 4-hydroxybenzoate polyprenyltransferase (EC 2.5.1.39). Genes: Ubiad1 (URIAAL_R00754, A0A7L3TPP4)
  all-trans-decaprenyl diphosphate + 4-hydroxybenzoate = 4-hydroxy-3-(all-trans-decaprenyl)benzoate + diphosphate [RHEA:44564]
  menadiol + (2E,6E,10E)-geranylgeranyl diphosphate = menaquinol-4 + diphosphate [RHEA:74083]
Other members. Genes: Coq8a (URIAAL_R08259, A0A7L3TT11), Coq9 (URIAAL_R02675, A0A7L3UHN8)

Pathway: ubiquinone biosynthesis (cofactor biosynthesis) in Uria aalge.
